Spermidine biosynthesis in Desulfosalsimonas propionicica

Class: Amine and polyamine biosynthesis. Proteins placed by automatic annotation (unreviewed entries).

Sub-pathway: spermidine from putrescine
Step 1 of 1: spermidine synthase (EC 2.5.1.16). Genes: speE (HNR65_001772, A0A7W0C943), speE (HNR65_003296, A0A7W0CC08)
  S-adenosyl 3-(methylsulfanyl)propylamine + putrescine = S-methyl-5'-thioadenosine + spermidine + H(+) [RHEA:12721]
